Prephenate biosynthesis in Malikia spinosa

Class: Metabolic intermediate biosynthesis. Proteins placed by automatic annotation (unreviewed entries).

Sub-pathway: prephenate from chorismate
Step 1 of 1: chorismate mutase (EC 5.4.99.5); prephenate dehydratase (EC 4.2.1.51). Genes: C6P61_06815 (A0A2S9KFV8)
  chorismate = prephenate [RHEA:13897]
  prephenate + H(+) = 3-phenylpyruvate + CO2 + H2O [RHEA:21648]
